One subsystem of EMBL GEMs Hydrogenophaga palleronii NBRC 102513, a genome-scale metabolic model of Hydrogenophaga palleronii NBRC 102513: 3 reactions and 2 genes.
The model file names no subsystems; reactions are grouped by the subsystem or pathway that their identifiers have in BiGG, VMH, KEGG or MetaCyc, so a group may be only a fragment of its pathway.

- H+ [periplasm] + 3 Hydroxyphenylacetic acid [periplasm] -> H+ [cytosol] + 3 Hydroxyphenylacetic acid [cytosol]. HPA permease, encoded by WP_084360587.1.
- H+ + NADH + O2 + 3 Hydroxyphenylacetic acid -> H2O + NAD+ + 3-4-Dihydroxyphenylacetate in the cytosol. HPA monooxygenase (EC 1.14.14.9), no gene assigned.
- Phenylacetic acid [extracellular space] <-> Phenylacetic acid [periplasm]. Phenylacetic acid transport via outer membrane porin, encoded by WP_084360758.1.

Subsystem: Aromatic Acid Breakdown